Regulon: LOC101502316 targets
Species: Cicer arietinum
Database: PlantRegMap
Method: promoter motif matches that lie in conserved elements or pass the FunTFBS conservation filter

Targets with a functional binding site (FunTFBS) (31):
LOC101495320, LOC101488307, LOC101505353, LOC101494880, LOC101503231, LOC101506401, LOC101493847, LOC101493622, LOC101513950, LOC101488541, LOC101503427, LOC105852329, LOC101490734, LOC101489646, LOC101497414, LOC101508615, LOC101510794, LOC101512130, LOC101503751, LOC101512782, LOC101510605, LOC101499652, LOC105851163, LOC101511983, LOC101505866,
LOC101511022, LOC101491477, LOC101508463, LOC101511551, LOC101496061, LOC101499579

Targets with a motif in a conserved element (85):
LOC101513300, LOC101494158, LOC101505052, LOC101513835, LOC101505628, LOC101510128, LOC101494515, LOC101500816, LOC101513604, LOC101491375, LOC101498351, LOC101504124, LOC101512544, LOC101509468, LOC101504958, LOC101507450, LOC101498738, LOC101492160, LOC101500128, LOC101509142, LOC101513199, LOC101506626, LOC101514284, LOC101512943, LOC101489432,
LOC101502845, LOC101511116, LOC101512165, LOC105852465, LOC101509204, LOC101500014, LOC101503932, LOC101499292, LOC101507897, LOC101515787, LOC101514631, LOC101491244, LOC101488284, LOC101503352, LOC101490973, TRNAE-CUC, LOC101490851, LOC101511128, LOC101510760, LOC101497512, LOC101506419, LOC101495554, LOC101490171, trnL-CAA, LOC101499019,
LOC105851390, LOC101494019, LOC101501412, LOC105851913, LOC101490549, LOC101513145, LOC101500368, LOC101493797, LOC101508721, LOC101507463, LOC101506467, LOC101493417, LOC105851786, LOC101495920, LOC101506855, LOC101514496, LOC101492508, LOC101495491, LOC101488991, LOC101502099, LOC101490932, LOC101507670, LOC101512744, LOC101502805, LOC101502969,
LOC101513863, LOC101498292, LOC101499290, LOC101511445, LOC105852699, LOC101493958, LOC101501931, LOC101515606, LOC101509748, LOC105851946
